GMP biosynthesis in Halovivax asiaticus JCM 14624

Class: Purine metabolism. Proteins placed by automatic annotation (unreviewed entries).

Sub-pathway: GMP from XMP (L-Gln route)
Step 1 of 1: GMP synthase (glutamine-hydrolyzing) (EC 6.3.5.2). Genes: guaAB (C479_05263, M0BMV2), guaAA (C479_02731, M0BS08)
  XMP + L-glutamine + ATP + H2O = GMP + L-glutamate + AMP + diphosphate + 2 H(+) [RHEA:11680]
